Gut microbiome atlas model msp_1141: Reactions with no subsystem (part 1 of 2)
Organism: [Mycoplasma] sp. CAG:877 (metagenomic species pangenome msp_1141)
258 reactions.

1. Triphosphate phosphohydrolase (rxn00106), EC 3.6.1.25, 3.6.1.1
   Phosphate + PPi → H2O + Triphosphate  (cytosol)

2. adenylate kinase (Inorganic triphosphate) (rxn10052), EC 2.7.4.3
   AMP + H+ + Triphosphate ⇌ ADP + PPi  (cytosol)

3. ATP:D-fructose 6-phosphotransferase (rxn00547), EC 2.7.1.1, 2.7.1.4
   ATP + D-Fructose → ADP + D-fructose-6-phosphate  (cytosol)

4. Pyrophosphate:D-fructose-6-phosphate 1-phosphotransferase (rxn00551), EC 2.7.1.90
   PPi + D-fructose-6-phosphate → Phosphate + H+ + D-fructose-1,6-bisphosphate  (cytosol)

5. CTP:D-fructose-6-phosphate 1-phosphotransferase (rxn00554), EC 2.7.1.11
   CTP + D-fructose-6-phosphate → CDP + D-fructose-1,6-bisphosphate  (cytosol)

6. UTP:D-fructose-6-phosphate 1-phosphotransferase (rxn00556), EC 2.7.1.11
   UTP + D-fructose-6-phosphate → UDP + D-fructose-1,6-bisphosphate  (cytosol)

7. ITP:D-fructose-6-phosphate 1-phosphotransferase (rxn00557), EC 2.7.1.11
   ITP + D-fructose-6-phosphate → IDP + D-fructose-1,6-bisphosphate  (cytosol)

8. adentylate kinase (ITP) (rxn08067), EC 2.7.4.3
   AMP + ITP ⇌ ADP + IDP  (cytosol)

9. D-Glucose-6-phosphate ketol-isomerase (rxn00558), EC 5.3.1.9
   D-glucose-6-phosphate ⇌ D-fructose-6-phosphate  (cytosol)

10. Glycerone phosphate phosphohydrolase (alkaline optimum) (rxn00743), EC 3.1.3.1
   H2O + Glycerone-phosphate → Phosphate + H+ + Glycerone  (cytosol)

11. Cystathionine L-homocysteine-lyase (deaminating) (rxn00950), EC 4.4.1.8
   H2O + Cystathionine ⇌ NH3 + Pyruvate + Homocysteine  (cytosol)

12. 2-Acetolactate pyruvate-lyase (carboxylating) (rxn02185), EC 2.2.1.6
   TPP + ALCTT ⇌ Pyruvate + 2-Hydroxyethyl-ThPP  (cytosol)

13. rxn05938, EC 1.2.7.1
   CoA + Pyruvate + Oxidizedferredoxin → CO2 + Acetyl-CoA + H+ + Reducedferredoxin  (cytosol)

14. Acetyl-CoA:maltose O-acetyltransferase (rxn01133), EC 2.3.1.79
   Acetyl-CoA + Maltose → CoA + Acetyl-maltose  (cytosol)

15. Acetyl-CoA:kanamycin-B N6'-acetyltransferase (rxn01379), EC 2.3.1.82
   Acetyl-CoA + Bekanamycin → CoA + H+ + N6'-Acetylkanamycin-B  (cytosol)

16. Acetyl-CoA:chloramphenicol O3-acetyltransferase (rxn02199), EC 2.3.1.28
   Acetyl-CoA + Chloramphenicol → CoA + Chloramphenicol 3-acetate  (cytosol)

17. D-glucose O-acetyltransferase (rxn08607), EC 2.3.1.79
   Acetyl-CoA + D-Glucose → CoA + 6-Acetyl-D-glucose  (cytosol)

18. Spermidine acetyltransferase (N8) (rxn09265), EC 2.3.1.57
   Acetyl-CoA + Spermidine → CoA + H+ + N8-Acetylspermidine  (cytosol)

19. Spermidine acetyltransferase (spermine) (rxn09949), EC 2.3.1.57
   2 Acetyl-CoA + Spermine → 2 CoA + 2 H+ + N1,N12-Diacetylspermine  (cytosol)

20. acetyl-CoA:phosphinothricin N-acetyltransferase (rxn14279), EC 2.3.1.183
   Acetyl-CoA + Phosphinothricin ⇌ CoA + N-Acetylphinothricin  (cytosol)

21. Biomass_Bacteria
   54.613 H2O + 59.98 ATP + 0.001787 NAD + 4.5e-05 NADH + 0.000335 NADPH + 0.000112 NADP + 0.000168 CoA + 0.01128 NH3 + 0.000223 FAD + 0.000223 Pyridoxal phosphate + 0.000223 S-Adenosyl-L-methionine + 0.000279 Acetyl-CoA + 0.2557 L-Glutamate + 0.000223 Heme + 0.003008 Mn2+ + 0.5953 Glycine + 0.003008 Zn2+ + 0.4991 L-Alanine + 0.2091 GTP + 0.3334 L-Lysine + 0.2342 L-Aspartate + 0.000223 GSH + 0.00376 Sulfate + 0.2874 L-Arginine + 0.1298 CTP + 0.2557 L-Glutamine + 0.2097 L-Serine + 0.000223 TPP + 0.003008 Cu2+ + 0.1493 L-Methionine + 0.1401 UTP + 0.004512 Ca2+ + 0.05523 L-Tryptophan + 0.18 L-Phenylalanine + 0.134 L-Tyrosine + 3.1e-05 Malonyl-CoA + 9.8e-05 Succinyl-CoA + 0.08899 L-Cysteine + 0.000223 Tetrahydrofolate + 0.004512 Cl- + 0.4378 L-Leucine + 0.02481 dATP + 0.03327 Putrescine + 0.0921 L-Histidine + 0.000223 5-10-Methylenetetrahydrofolate + 0.2148 L-Proline + 0.2342 L-Asparagine + 0.003008 Co2+ + 0.4119 L-Valine + 0.2465 L-Threonine + 0.000223 10-Formyltetrahydrofolate + 0.000223 Chorismate + 0.000223 Riboflavin + 0.02561 dGTP + 0.007519 Mg + 0.006744 Spermidine + 0.2823 L-Isoleucine + 0.000223 5-Methyltetrahydrofolate + 0.02561 dCTP + 0.02481 TTP + 0.000223 Siroheme + 5.5e-05 Bactoprenyl diphosphate + 0.006767 Fe2+ + 0.006767 fe3 + 0.001345 two linked disacharide tripeptide murein units (uncrosslinked, middle of chain) + 0.000605 two disacharide linked murein units, tripeptide crosslinked tetrapeptide (A2pm->D-ala) (middle of chain) + 0.005381 two linked disacharide tetrapeptide murein units (uncrosslinked, middle of chain) + 0.005448 two disacharide linked murein units, tetrapeptide corsslinked tetrapeptide (A2pm->D-ala) (middle of chain) + 0.000673 three disacharide linked murein units (tetrapeptide crosslinked tetrapeptide (A2pm->D-ala) & tetrapeptide corsslinked tetrapeptide (A2pm->D-ala)) (middle of chain) → 59.81 ADP + 58.8062 Phosphate + 0.7498 PPi + 59.81 H+ + Biomass  (cytosol)

22. 2-oxoglutarate synthase (rev) (rxn05939), EC 1.2.7.3
   CO2 + H+ + Succinyl-CoA + Reducedferredoxin ⇌ CoA + 2-Oxoglutarate + Oxidizedferredoxin  (cytosol)

23. 4-Hydroxy-L-glutamate:2-oxoglutarate aminotransferase (rxn02339), EC 2.6.1.23, 2.6.1.1
   2-Oxoglutarate + 4-Hydroxy-L-glutamate ⇌ L-Glutamate + 4-Hydroxy-2-oxoglutarate  (cytosol)

24. 10-Formyltetrahydrofolate:L-glutamate ligase (ADP-forming) (rxn01210), EC 6.3.2.12, 6.3.2.17
   ATP + L-Glutamate + 10-Formyltetrahydrofolate → ADP + Phosphate + H+ + 10-Formyl-THF-L-glutamate  (cytosol)

25. 10-Formyltetrahydrofolyl L-glutamate:L-glutamate gamma-ligase (rxn06882), EC 6.3.2.17
   ATP + L-Glutamate + 10-Formyl-THF-L-glutamate → ADP + Phosphate + H+ + 10-Formyl-THF-polyglutamate  (cytosol)

26. rxn11732, EC 1.1.1.95
   NADH + 2-Oxoglutarate + H+ → NAD + 2-Hydroxyglutarate  (cytosol)

27. Reduced ferredoxin:H+ oxidoreductase (rxn05759), EC 1.12.7.2
   2 Oxidizedferredoxin + H2 → 2 H+ + 2 Reducedferredoxin  (cytosol)

28. 2-oxobutanoate:ferredoxin 2-oxidoreductase (CoA-propionylating) (rxn05940), EC 1.2.7.1, 1.2.7.2
   CoA + 2-Oxobutyrate + Oxidizedferredoxin ⇌ CO2 + H+ + Propionyl-CoA + Reducedferredoxin  (cytosol)

29. PDH2 (rxn10951), EC 1.2.7.1
   CoA + Pyruvate + FMN + H+ → CO2 + Acetyl-CoA + FMNH2  (cytosol)

30. TMDSf (rxn11007), EC 2.1.1.45
   5-10-Methylenetetrahydrofolate + dUMP + FMNH2 ⇌ FMN + Tetrahydrofolate + dTMP  (cytosol)

31. 5,6,7,8-Tetrahydrofolate:NAD+ oxidoreductase (rxn00685), EC 1.5.1.3
   NAD + Tetrahydrofolate → NADH + 3 H+ + Folate  (cytosol)

32. 5,6,7,8-Tetrahydrofolate:NADP+ oxidoreductase (rxn00687), EC 1.5.1.3
   NADP + Tetrahydrofolate → NADPH + 3 H+ + Folate  (cytosol)

33. rxn90005, EC 2.7.1.40
   Pyruvate + TTP ⇌ Phosphoenolpyruvate + dTDP  (cytosol)

34. UTP:pyruvate O2-phosphotransferase (rxn00460), EC 2.7.1.40
   UDP + Phosphoenolpyruvate → Pyruvate + UTP  (cytosol)

35. UTP:Sedoheptulose 7-phosphate 1-phosphotransferase (rxn01347), EC 2.7.1.11
   UTP + Sedoheptulose7-phosphate → UDP + Sedoheptulose 1,7-bisphosphate  (cytosol)

36. UDP-N-acetylglucosamine diphosphorylase (rxn09486), EC 2.7.7.23
   UTP + N-Acetyl-D-glucosamine1-phosphate ⇌ PPi + UDP-N-acetyl-D-galactosamine  (cytosol)

37. (S)-2-Aceto-2-hydroxybutanoate pyruvate-lyase (carboxylating) (rxn03194), EC 2.2.1.6
   2-Oxobutyrate + 2-Hydroxyethyl-ThPP → TPP + 2-Aceto-2-hydroxybutanoate  (cytosol)

38. D-xylulose-5-phosphate:thiamin diphosphate (rxn04676), EC 2.2.1.1, 2.2.1.3
   TPP + D-Xylulose5-phosphate ⇌ Glyceraldehyde3-phosphate + 2-(1,2-Dihydroxyethyl)-TPP  (cytosol)

39. D-Sedoheptulose-7-phosphate:thiamin diphosphate (rxn04678), EC 2.2.1.1
   TPP + Sedoheptulose7-phosphate ⇌ ribose-5-phosphate + 2-(1,2-Dihydroxyethyl)-TPP  (cytosol)

40. S-(5-deoxy-D-ribos-5-yl)-L-homocysteine homocysteine-lyase (rxn00955), EC 4.4.1.21
   H2O + S-Ribosylhomocysteine → D-Ribose + Homocysteine  (cytosol)

41. Carbamoyl-phosphate:putrescine carbamoyltransferase (rxn01020), EC 2.1.3.6
   Putrescine + Carbamoylphosphate → Phosphate + 2 H+ + N-Carbamoylputrescine  (cytosol)

42. Lactose 6-phosphate galactohydrolase (rxn01228), EC 3.2.1.23
   H2O + Lactose-6-phosphate → Phosphate + H+ + LACT  (cytosol)

43. Lactose galactohydrolase (rxn00816), EC 3.2.1.108, 3.2.1.23
   H2O + LACT → D-Glucose + Galactose  (cytosol)

44. beta-glucosidase (methyl-alpha-D-glucoside) (rxn09978), EC 3.2.1.21
   H2O + alpha-Methyl-D-glucoside ⇌ D-Glucose + Methanol  (cytosol)

45. beta-glucosidase (rxn09979), EC 3.2.1.21
   H2O + beta-Methylglucoside ⇌ D-Glucose + Methanol  (cytosol)

46. Protein-L-glutamate-O4-methyl-ester acylhydrolase (rxn06196), EC 3.1.1.61
   H2O + Protein glutamate methyl ester ⇌ H+ + Methanol + Protein glutamate  (cytosol)

47. S-Adenosyl-L-methionine:protein-L-glutamate O-methyltransferase (rxn06195), EC 2.1.1.80
   S-Adenosyl-L-methionine + Protein glutamate → S-Adenosyl-homocysteine + Protein glutamate methyl ester  (cytosol)

48. uroporphyrinogen methyltransferase (rxn09557), EC 2.1.1.107
   2 S-Adenosyl-L-methionine + UroporphyrinogenIII ⇌ 2 S-Adenosyl-homocysteine + 4 H+ + Sirohydrochlorin  (cytosol)

49. sirohydrochlorin ferrochelatase (rxn12221)
   Fe2+ + Sirohydrochlorin ⇌ 2 H+ + Siroheme  (cytosol)

50. CTP:Sedoheptulose 7-phosphate 1-phosphotransferase (rxn01346), EC 2.7.1.11
   CTP + Sedoheptulose7-phosphate → CDP + Sedoheptulose 1,7-bisphosphate  (cytosol)

51. ITP:Sedoheptulose 7-phosphate 1-phosphotransferase (rxn01348), EC 2.7.1.11
   ITP + Sedoheptulose7-phosphate → IDP + Sedoheptulose 1,7-bisphosphate  (cytosol)

52. Pyrimidine-5'-nucleotide phosphoribo(deoxyribo)hydrolase (rxn01562), EC 3.2.2.10
   H2O + Pyrimidine 5'-nucleotide → 3 H+ + ribose-5-phosphate + Pyrimidine  (cytosol)

53. Pyrimidine-nucleoside:orthophosphate alpha-D-ribosyltransferase (rxn01650), EC 2.4.2.2
   Phosphate + N-D-Ribosylpyrimidine ⇌ Pyrimidine + Ribose 1-phosphate  (cytosol)

54. Purine nucleoside:orthophosphate ribosyltransferase (rxn01684), EC 2.4.2.1
   Phosphate + H+ + Nebularine ⇌ Purine + Ribose 1-phosphate  (cytosol)

55. CTP:N-acylneuraminate cytidylyltransferase (rxn01892), EC 2.7.7.43
   CTP + N-Acylneuraminate → PPi + CMP-N-acylneuraminate  (cytosol)

56. D-O-Phosphoserine phosphohydrolase (rxn02046), EC 3.1.3.3
   H2O + D-O-Phosphoserine → Phosphate + H+ + D-Serine  (cytosol)

57. dTDPglucose 4-epimerase (rxn02138), EC 5.1.3.2
   dTDPglucose ⇌ dTDP-galactose  (cytosol)

58. Galactosylglycerol galactohydrolase (rxn02581), EC 3.2.1.23
   H2O + Galactosylglycerol → Glycerol + Galactose  (cytosol)

59. N-Acetylmuramoyl-Ala amidohydrolase (rxn02875), EC 3.5.1.28
   H2O + N-Acetylmuramoyl-Ala ⇌ L-Alanine + N-Acetyl-D-muramoate  (cytosol)

60. N-Acetylmuramoyl-Ala amidohydrolase (rxn14346), EC 3.5.1.28
   H2O + N-Acetylmuramoyl-Ala ⇌ L-Alanine + N-Acetylmuramate  (cytosol)

61. Trihexosylceramide N-acetylhexosaminohydrolase (rxn02922), EC 3.2.1.52
   H2O + Globoside → N-Acetyl-D-chondrosamine + Trihexosylceramide  (cytosol)

62. 3-Phospho-D-erythronate hydro-lyase (rxn02936), EC 4.2.1.11
   3-Phospho-D-erythronate ⇌ H2O + Phosphoenol-4-deoxy-3-tetrulosonate  (cytosol)

63. Glycoprotein-N-acetyl-D-glucosaminyl-phospho-D-mannose (rxn03036), EC 3.1.4.45
   H2O + Glycoprotein N-acetyl-D-glucosaminyl-phospho-D-mannose → N-Acetyl-D-glucosamine + Glycoprotein phospho-D-mannose  (cytosol)

64. ATP:L-methione S-adenosyltransferase (rxn03264), EC 2.5.1.6
   H2O + ATP + Selenomethionine ⇌ Phosphate + PPi + Se-Adenosylselenomethionine  (cytosol)

65. Selenocystathionine Lysteine-lyase (deaminating) (rxn03374), EC 4.4.1.1
   H2O + Selenocystathionine ⇌ NH3 + 2-Oxobutyrate + Selenocysteine  (cytosol)

66. Undecaprenyl-diphospho-N-acetylmuramoyl-(N-acetylglucosamine)- (rxn03409), EC 6.3.1.2
   ATP + NH3 + Undecaprenyl-diphospho-N-acetylmuramoyl--N-acetylglucosamine-L-ala-D-glu-meso-2-6-diaminopimeloyl-D-ala-D-ala → ADP + Phosphate + H+ + Undecaprenyl-diphospho-N-acetylmuramoyl-(N-acetylglucosamine)-L-alanyl-D-glutaminyl-meso-2,6-diaminopimeloyl-D-alanyl-D-alanine  (cytosol)

67. L-Alanyl-tRNA:UDP-N-acetylmuramoyl-L-alanyl-D-glutamyl-L-lysyl-D- (rxn06838), EC 2.3.2.10
   Undecaprenyl-diphospho-N-acetylmuramoyl-(N-acetylglucosamine)-L-alanyl-D-glutaminyl-meso-2,6-diaminopimeloyl-D-alanyl-D-alanine + 5 Glycyl-tRNA(Gly) → 5 H+ + Undecaprenyl-diphospho-N-acetylmuramoyl-(N-acetylglucosamine)-L- alanyl-D-glutaminyl-meso-2,6-diaminopimeloyl-(glycyl)5-D-alanyl-D- alanine + 5 tRNA(Gly)  (cytosol)

68. L-Alanyl-tRNA:UDP-N-acetylmuramoyl-L-alanyl-D-glutamyl-L-lysyl-D- (rxn06837), EC 2.3.2.10
   4 H+ + Undecaprenyl-diphospho-N-acetylmuramoyl-(N-acetylglucosamine)-L- alanyl-D-isoglutaminyl-L-lysyl-(glycyl)5-D-alanyl-D-alanine + 5 tRNA(Gly) → Undecaprenyl-diphospho-N-acetylmuramoyl-(N-acetylglucosamine)-L-alanyl-D-isoglutaminyl-L-lysyl-D-alanyl-D-alanine + 5 Glycyl-tRNA(Gly)  (cytosol)

69. L-Alanyl-tRNA:UDP-N-acetylmuramoyl-L-alanyl-D-glutamyl-L-lysyl-D- (rxn06836), EC 2.3.2.10
   Undecaprenyl-diphospho-N-acetylmuramoyl-(N-acetylglucosamine)-L-alanyl-D-glutaminyl-L-lysyl-D-alanyl-D-alanine + 5 Glycyl-tRNA(Gly) → 5 H+ + Undecaprenyl-diphospho-N-acetylmuramoyl-(N-acetylglucosamine)-L- alanyl-D-glutaminyl-L-lysyl-(glycyl)5-D-alanyl-D-alanine + 5 tRNA(Gly)  (cytosol)

70. Gal-beta1->3GalNAc-beta1->4Gal-beta1->4Glc-beta1->1'Cer (rxn03462), EC 3.2.1.23
   H2O + GA1 → Galactose + GA2  (cytosol)

71. beta-D-Galactosyl-1,4-beta-D-glucosylceramide (rxn02495), EC 3.2.1.52
   H2O + GA2 → N-Acetyl-D-chondrosamine + LacCer  (cytosol)

72. 2-Hydroxy-5-methyl-cis,cis-muconic semialdehyde formylhydrolase (rxn03608), EC 3.7.1.9
   H2O + 2-Hydroxy-5-methyl-cis,cis-muconic semialdehyde → Formate + H+ + 2-Oxohex-trans-4-enoate  (cytosol)

73. Formyl-L-methionyl peptide amidohydrolase (rxn06947), EC 3.5.1.88
   H2O + Formyl-L-methionyl peptide ⇌ Formate + H+ + Methionyl peptide  (cytosol)

74. trans-hexaprenyltranstransferase (rxn03891), EC 2.5.1.30
   Isopentenyldiphosphate + all-trans-Hexaprenyl diphosphate → PPi + all-trans-Heptaprenyl diphosphate  (cytosol)

75. rxn12008, EC 2.5.1.-
   Isopentenyldiphosphate + all-trans-Heptaprenyl diphosphate → PPi + Farnesylfarnesylgeraniol  (cytosol)

76. (E)-octaprenyl-diphosphate:isopentenyl-diphosphate (rxn05028), EC 2.5.1.11
   Isopentenyldiphosphate + Farnesylfarnesylgeraniol → PPi + Solanesyl diphosphate  (cytosol)

77. (E)-nonaprenyl-diphosphate:isopentenyl-diphosphatenonaprenyltranstransferase (rxn14012), EC 2.5.1.-
   Isopentenyldiphosphate + Solanesyl diphosphate → PPi + all trans Decaprenyl diphosphate  (cytosol)

78. di-trans,poly-cis-decaprenyl-diphosphate:isopentenyl-diphosphate (rxn05030), EC 2.5.1.31
   Isopentenyldiphosphate + all trans Decaprenyl diphosphate → PPi + Bactoprenyl diphosphate  (cytosol)

79. murein polymerizing transglycosylase 2 (three linked units) (rxn08958)
   Undecaprenyl-diphospho-N-acetylmuramoyl--N-acetylglucosamine-L-ala-D-glu-meso-2-6-diaminopimeloyl-D-ala-D-ala + two linked disacharide pentapeptide murein units (uncrosslinked, middle of chain) ⇌ Bactoprenyl diphosphate + three linked disacharide pentapeptide murein units (uncrosslinked, middle of chain)  (cytosol)

80. murein crosslinking transpeptidase 1A:(A2pm->D-ala) (periplasm) (rxn08889)
   three linked disacharide pentapeptide murein units (uncrosslinked, middle of chain) ⇌ 2 D-Alanine + three disacharide linked murein units (pentapeptide crosslinked tetrapeptide (A2pm->D-ala) tetrapeptide corsslinked tetrapeptide (A2pm->D-ala)) (middle of chain)  (cytosol)

81. murein D,D-carboxypeptidase (murein5px4p) (periplasm) (rxn08890), EC 3.4.16.4
   H2O + two disacharide linked murein units, pentapeptide crosslinked tetrapeptide (A2pm->D-ala) (middle of chain) ⇌ D-Alanine + two disacharide linked murein units, tetrapeptide corsslinked tetrapeptide (A2pm->D-ala) (middle of chain)  (cytosol)

82. murein D,D-carboxypeptidase (murein5px4px4p) (periplasm) (rxn08891), EC 3.4.16.4
   H2O + three disacharide linked murein units (pentapeptide crosslinked tetrapeptide (A2pm->D-ala) tetrapeptide corsslinked tetrapeptide (A2pm->D-ala)) (middle of chain) ⇌ D-Alanine + three disacharide linked murein units (tetrapeptide crosslinked tetrapeptide (A2pm->D-ala) & tetrapeptide corsslinked tetrapeptide (A2pm->D-ala)) (middle of chain)  (cytosol)

83. murein D,D-carboxypeptidase (murein5p5p) (periplasm) (rxn08892), EC 3.4.16.4
   H2O + two linked disacharide pentapeptide murein units (uncrosslinked, middle of chain) ⇌ D-Alanine + two linked disacharide pentapeptide and tetrapeptide murein units (uncrosslinked, middle of chain)  (cytosol)

84. murein D,D-carboxypeptidase (murein5p4p) (periplasm) (rxn08893), EC 3.4.16.4
   H2O + two linked disacharide pentapeptide and tetrapeptide murein units (uncrosslinked, middle of chain) ⇌ D-Alanine + two linked disacharide tetrapeptide murein units (uncrosslinked, middle of chain)  (cytosol)

85. murein D,D-carboxypeptidase (murein5p3p) (periplasm) (rxn08894), EC 3.4.16.4
   H2O + two linked disacharide pentapeptide and tripeptide murein units (uncrosslinked, middle of chain) ⇌ D-Alanine + two linked disacharide tetrapeptide and tripeptide murein units (uncrosslinked, middle of chain)  (cytosol)

86. murein L,D-carboxypeptidase (murein4p3p) (periplasm) (rxn08929), EC 3.4.17.13
   H2O + two linked disacharide tetrapeptide and tripeptide murein units (uncrosslinked, middle of chain) ⇌ D-Alanine + two linked disacharide tripeptide murein units (uncrosslinked, middle of chain)  (cytosol)

87. murein D,D-endopeptidase (murein5px4p) (periplasm) (rxn08897)
   H2O + two disacharide linked murein units, pentapeptide crosslinked tetrapeptide (A2pm->D-ala) (middle of chain) ⇌ two linked disacharide pentapeptide and tetrapeptide murein units (uncrosslinked, middle of chain)  (cytosol)

88. rxn04286
   dTDP-4-oxo-6-deoxy-D-glucose ⇌ dTDP-3-oxo-6-deoxy-D-glucose  (cytosol)

89. L-iditol:NAD+ 2-oxidoreductase (rxn04943), EC 1.1.1.14
   NADH + H+ + L-Sorbose → NAD + L-Iditol  (cytosol)

90. FACOAL140(ISO) (rxn05247), EC 6.2.1.3
   ATP + CoA + H+ + fa1 → PPi + AMP + fa1coa  (cytosol)

91. isotetradecanoyl-1-acylglycerol-3-phosphate O-acyltransferase (rxn10216), EC 2.3.1.51
   fa1coa + 1-isotetradecanoyl-sn-glycerol 3-phosphate → CoA + 1,2-diisotetradecanoyl-sn-glycerol 3-phosphate  (cytosol)

92. isotetradecanoyl-phosphatidate cytidylyltransferase (rxn10222), EC 2.7.7.41
   CTP + 1,2-diisotetradecanoyl-sn-glycerol 3-phosphate ⇌ PPi + CDP-1,2-diisotetradecanoylglycerol  (cytosol)

93. isotetradecanoyl-CDPdiacylglycerol:sn-glycerol-3-phosphate 3-phosphatidyltransferase (rxn10261), EC 2.7.8.5
   Glycerol-3-phosphate + CDP-1,2-diisotetradecanoylglycerol → CMP + Diisotetradecanoylphosphatidylglycerophosphate  (cytosol)

94. FACOAL150(anteiso) (rxn05248), EC 6.2.1.3
   ATP + CoA + H+ + fa4 → PPi + AMP + fa4coa  (cytosol)

95. anteisopentadecanoyl-1-acylglycerol-3-phosphate O-acyltransferase (rxn10218), EC 2.3.1.51
   fa4coa + 1-anteisopentadecanoyl-sn-glycerol 3-phosphate → CoA + 1,2-dianteisopentadecanoyl-sn-glycerol 3-phosphate  (cytosol)

96. anteisopentadecanoyl-phosphatidate cytidylyltransferase (rxn10224), EC 2.7.7.41
   CTP + 1,2-dianteisopentadecanoyl-sn-glycerol 3-phosphate ⇌ PPi + CDP-1,2-dianteisopentadecanoylglycerol  (cytosol)

97. anteisopentadecanoyl-CDPdiacylglycerol:sn-glycerol-3-phosphate 3-phosphatidyltransferase (rxn10263), EC 2.7.8.5
   Glycerol-3-phosphate + CDP-1,2-dianteisopentadecanoylglycerol → CMP + Dianteisopentadecanoylphosphatidylglycerophosphate  (cytosol)

98. FACOAL150(ISO) (rxn05249), EC 6.2.1.3
   ATP + CoA + H+ + fa3 → PPi + AMP + fa3coa  (cytosol)

99. isopentadecanoyl-1-acylglycerol-3-phosphate O-acyltransferase (rxn10217), EC 2.3.1.51
   fa3coa + 1-isopentadecanoyl-sn-glycerol 3-phosphate → CoA + 1,2-diisopentadecanoyl-sn-glycerol 3-phosphate  (cytosol)

100. isopentadecanoyl-phosphatidate cytidylyltransferase (rxn10223), EC 2.7.7.41
   CTP + 1,2-diisopentadecanoyl-sn-glycerol 3-phosphate ⇌ PPi + CDP-1,2-diisopentadecanoylglycerol  (cytosol)

101. isopentadecanoyl-CDPdiacylglycerol:sn-glycerol-3-phosphate 3-phosphatidyltransferase (rxn10262), EC 2.7.8.5
   Glycerol-3-phosphate + CDP-1,2-diisopentadecanoylglycerol → CMP + Diisopentadecanoylphosphatidylglycerophosphate  (cytosol)

102. FACOAL160(ISO) (rxn05250), EC 6.2.1.3
   ATP + CoA + H+ + fa6 → PPi + AMP + fa6coa  (cytosol)

103. isohexadecanoyl-1-acylglycerol-3-phosphate O-acyltransferase (rxn10219), EC 2.3.1.51
   fa6coa + 1-isohexadecanoyl-sn-glycerol 3-phosphate → CoA + 1,2-diisohexadecanoyl-sn-glycerol 3-phosphate  (cytosol)

104. isohexadecanoyl-phosphatidate cytidylyltransferase (rxn10225), EC 2.7.7.41
   CTP + 1,2-diisohexadecanoyl-sn-glycerol 3-phosphate ⇌ PPi + CDP-1,2-diisohexadecanoylglycerol  (cytosol)

105. isohexadecanoyl-CDPdiacylglycerol:sn-glycerol-3-phosphate 3-phosphatidyltransferase (rxn10264), EC 2.7.8.5
   Glycerol-3-phosphate + CDP-1,2-diisohexadecanoylglycerol → CMP + Diisohexadecanoylphosphatidylglycerophosphate  (cytosol)

106. FACOAL170(anteiso) (rxn05251), EC 6.2.1.3
   ATP + CoA + H+ + fa12 → PPi + AMP + fa12coa  (cytosol)

107. anteisoheptadecanoyl-1-acylglycerol-3-phosphate O-acyltransferase (rxn10215), EC 2.3.1.51
   fa12coa + 1-anteisoheptadecanoyl-sn-glycerol 3-phosphate → CoA + 1,2-dianteisoheptadecanoyl-sn-glycerol 3-phosphate  (cytosol)

108. anteisoheptadecanoyl-phosphatidate cytidylyltransferase (rxn10221), EC 2.7.7.41
   CTP + 1,2-dianteisoheptadecanoyl-sn-glycerol 3-phosphate ⇌ PPi + CDP-1,2-dianteisoheptadecanoylglycerol  (cytosol)

109. anteisoheptadecanoyl-CDPdiacylglycerol:sn-glycerol-3-phosphate 3-phosphatidyltransferase (rxn10260), EC 2.7.8.5
   Glycerol-3-phosphate + CDP-1,2-dianteisoheptadecanoylglycerol → CMP + Dianteisoheptadecanoylphosphatidylglycerophosphate  (cytosol)

110. FACOAL170(ISO) (rxn05252), EC 6.2.1.3
   ATP + CoA + H+ + fa11 → PPi + AMP + fa11coa  (cytosol)

111. isoheptadecanoyl-1-acylglycerol-3-phosphate O-acyltransferase (rxn10214), EC 2.3.1.51
   fa11coa + 1-isoheptadecanoyl-sn-glycerol 3-phosphate → CoA + 1,2-diisoheptadecanoyl-sn-glycerol 3-phosphate  (cytosol)

112. isoheptadecanoyl-phosphatidate cytidylyltransferase (rxn10220), EC 2.7.7.41
   CTP + 1,2-diisoheptadecanoyl-sn-glycerol 3-phosphate ⇌ PPi + CDP-1,2-diisoheptadecanoylglycerol  (cytosol)

113. isoheptadecanoyl-CDPdiacylglycerol:sn-glycerol-3-phosphate 3-phosphatidyltransferase (rxn10259), EC 2.7.8.5
   Glycerol-3-phosphate + CDP-1,2-diisoheptadecanoylglycerol → CMP + Diisoheptadecanoylphosphatidylglycerophosphate  (cytosol)

114. 3-Acylpyruvate acylhydrolase (rxn05856), EC 3.7.1.5
   H2O + 3-Acylpyruvate → Pyruvate + Carboxylic acid + H+  (cytosol)

115. Orthophosphoric-monoester phosphohydrolase (alkaline optimum) (rxn05874), EC 3.1.3.1, 3.1.3.2
   H2O + Phosphate monoester → Phosphate + Alcohol + H+  (cytosol)

116. triacylglycerol acylhydrolase (rxn05990), EC 3.1.1.3, 3.1.1.34, 3.1.1.79
   H2O + Triglyceride → Carboxylic acid + H+ + 1,2-Diacyl-sn-glycerol  (cytosol)

117. 1,2-Diacyl-sn-glycerol acylhydrolase (rxn06218), EC 3.1.1.3
   H2O + 1,2-Diacyl-sn-glycerol → Carboxylic acid + H+ + 2-Glyceride  (cytosol)

118. NADH:ubiquinone oxidoreductase (rxn06108), EC 1.6.5.3
   NADH + H+ + Q → NAD + QH2  (cytosol)

119. 1-Haloalkane halidohydrolase (rxn06155), EC 3.8.1.5
   H2O + 1-Haloalkane ⇌ H+ + 1-Alcohol + Halide  (cytosol)

120. rxn06285, EC 2.1.1.72
   S-Adenosyl-L-methionine + DNA adenine → S-Adenosyl-homocysteine + H+ + DNA 6-methylaminopurine  (cytosol)

121. tRNA-uridine uracilmutase (rxn06298), EC 5.4.99.12
   tRNA uridine → tRNA pseudouridine  (cytosol)

122. alpha-L-fucoside fucohydrolase (rxn06328), EC 3.2.1.51
   H2O + alpha-L-Fucoside → Alcohol + L-Fucose  (cytosol)

123. (3R)-3-Hydroxyacyl-CoA hydro-lyase (rxn06347), EC 4.2.1.17
   (R)-3-Hydroxyacyl-CoA ⇌ H2O + cis-2,3-Dehydroacyl-CoA  (cytosol)

124. tRNA-guanine:queuine tRNA-ribosyltransferase (rxn06485), EC 2.4.2.29
   Base Q + tRNA guanine → H+ + Guanine + tRNA queuine  (cytosol)

125. UDPglucose:poly(glycerol-phosphate) alpha-D-glucosyltransferase (rxn06565), EC 2.4.1.52
   UDP-glucose + (Glycerophosphate)n ⇌ UDP + alpha-D-Glucosylpoly(glycerol phosphate)  (cytosol)

126. S-(2-Hydroxyacyl)glutathione hydrolase (rxn06584), EC 3.1.2.6
   H2O + S-(2-Hydroxyacyl)glutathione → GSH + 2-Hydroxy carboxylate  (cytosol)

127. Aminoacyl-tRNA aminoacylhydrolase (rxn06624), EC 3.1.1.29
   H2O + N-Substituted aminoacyl-tRNA → H+ + tRNA + N-Substituted amino acid  (cytosol)

128. UDP-N-acetyl-D-glucosamine:N-acetyl-D-glucosaminyl diphosphodolichol (rxn06709), EC 2.4.1.141
   UDP-N-acetylglucosamine + N-Acetyl-D-glucosaminyldiphosphodolichol ⇌ UDP + Chitobiosyldiphosphodolichol  (cytosol)

129. D-Galactosyl-N-acetyl-D-galactosaminyl-(N-acetylneuraminyl)-D- (rxn06751), EC 3.2.1.23
   H2O + GM1 → Galactose + GM2  (cytosol)

130. Formate acetyltransferase-glycine (rxn06768), EC 1.97.1.4
   S-Adenosyl-L-methionine + Dihydroflavodoxin + [Formate C-acetyltransferase]-glycine ⇌ L-Methionine + 5'-Deoxyadenosine + Flavodoxin semiquinone + [Formate C-acetyltransferase]-glycin-2-yl radical  (cytosol)